Organism: Allomyces macrogynus ATCC 38327. Proteins placed by automatic annotation (unreviewed entries).

Member: glutamate synthase (NADH) (EC 1.4.1.14). Genes: AMAG_14254 (A0A0L0T4P3), AMAG_15899 (A0A0L0T950)
  2 L-glutamate + NAD(+) = L-glutamine + 2-oxoglutarate + NADH + H(+) [RHEA:13753]

Pathway: nitrogen metabolism (energy metabolism) in Allomyces macrogynus ATCC 38327.
